DNA damage response > photoreactivation > class II photolyase (PHR1)
Marchantia polymorpha, MapMan bin assignment (PLAZA 5.0)

Identifier: 14.9.2
Parent bin: DNA damage response > photoreactivation

Genes assigned to this bin (1):
- Mapoly0149s0026
